EMBL GEMs Streptomyces violens NRRL ISP 5597: Galactose metabolism
Organism: Streptomyces violens NRRL ISP 5597
4 reactions and 3 genes.
The model file names no subsystems; reactions are grouped by the subsystem or pathway that their identifiers have in BiGG, VMH, KEGG or MetaCyc, so a group may be only a fragment of its pathway.

1. Galactose 1 phosphate uridylyltransferase, EC 2.7.7.64
   Alpha-D-Galactose 1-phosphate + H+ + UTP <-> Diphosphate + UDPgalactose  (cytosol)
   Genes: WP_030262116.1

2. Raffinose galactohydrolase, EC 3.2.1.22
   H2O + Raffinose -> D-Galactose + Sucrose  (cytosol)
   Genes: WP_030253837.1

3. Beta-glucuronidase (tryptophanyl)
   H2O + Tryptophanyl-beta-D-glucuronide -> D-Glucuronate + H+ + L-Tryptophan  (cytosol)
   Genes: WP_030255383.1

4. Glucuronosyltransferase (tryptophanyl)
   L-Tryptophan + UDP-D-glucuronate <-> UDP + Tryptophanyl-beta-D-glucuronide  (cytosol)